Organism: Hallella multisaccharivorax DSM 17128. Proteins placed by automatic annotation (unreviewed entries).

Sub-pathway: sn-glycerol 3-phosphate from glycerol
Step 1 of 1: glycerol kinase (EC 2.7.1.30). Genes: glpK (Premu_0883, F8N7B3)
  glycerol + ATP = sn-glycerol 3-phosphate + ADP + H(+) [RHEA:21644]

Sub-pathway: glycerone phosphate from sn-glycerol 3-phosphate (anaerobic route)
Step 1 of 1: glycerol-3-phosphate dehydrogenase (EC 1.1.5.3). Genes: Premu_0886 (F8N7B6)
  a quinone + sn-glycerol 3-phosphate = dihydroxyacetone phosphate + a quinol [RHEA:18977]

Pathway: glycerol degradation via glycerol kinase pathway (polyol metabolism) in Hallella multisaccharivorax DSM 17128.
